Pyridoxal 5'-phosphate biosynthesis in Archaeoglobus veneficus SNP6

Class: Cofactor biosynthesis. Proteins placed by automatic annotation (unreviewed entries).

Member: pyridoxal 5'-phosphate synthase (glutamine hydrolyzing) (EC 4.3.3.6). Genes: pdxS (Arcve_0514, F2KQA8)
  aldehydo-D-ribose 5-phosphate + D-glyceraldehyde 3-phosphate + L-glutamine = pyridoxal 5'-phosphate + L-glutamate + phosphate + 3 H2O + H(+) [RHEA:31507]
Member: pyridoxal 5'-phosphate synthase (glutamine hydrolyzing) (EC 4.3.3.6); glutaminase (EC 3.5.1.2). Genes: pdxT (Arcve_0513, F2KQA7)
  aldehydo-D-ribose 5-phosphate + D-glyceraldehyde 3-phosphate + L-glutamine = pyridoxal 5'-phosphate + L-glutamate + phosphate + 3 H2O + H(+) [RHEA:31507]
  L-glutamine + H2O = L-glutamate + NH4(+) [RHEA:15889]
